EMBL GEMs Arhodomonas aquaeolei DSM 8974: Aromatic Compound degradation
Organism: Arhodomonas aquaeolei DSM 8974
4 reactions and 4 genes.
The model file names no subsystems; reactions are grouped by the subsystem or pathway that their identifiers have in BiGG, VMH, KEGG or MetaCyc, so a group may be only a fragment of its pathway.

- ATP + CoA + 4 H+ + Benzoate -> AMP + Diphosphate + Benzoyl-CoA in the cytosol. Benzoate CoA ligase (EC 6.2.1.25), encoded by WP_018718794.1.
- CoA + 4 H+ + O-Succinylbenzoyl-CoA <-> Succinyl-CoA + Benzoyl-CoA in the cytosol. Benzoylsuccinyl-CoA thiolase, no gene assigned.
- 4-Hydroxybenzoate + ATP + CoA -> AMP + Diphosphate + 4 hydroxybenoyl CoA in the cytosol. 4-hydroxybenzoate--coenzyme A ligase (EC 6.2.1.27), encoded by WP_018718794.1.
- 6 H+ + 4 hydroxybenoyl CoA + Ferredoxin (reduced form 4:2) -> H2O + Benzoyl-CoA + Ferredoxin (oxidized form 4:2) in the cytosol. 4-hydroxybenzoylCoA reducatse, encoded by WP_018717864.1 and WP_018719603.1 and WP_018719659.1.